AGORA2 Lachnospiraceae bacterium 2 1 58FAA: Beta-alanine metabolism
Organism: Lachnospiraceae bacterium 2 1 58FAA
4 reactions and 3 genes.
Reactions are grouped by the subsystem they have in other AGORA2 strains.

1. Aminobutyraldehyde Dehydrogenase, EC 1.2.1.-, 1.2.1.19, 1.2.1.3
   4-Aminobutanal + H2O + NAD+ -> 4-Aminobutanoate + 2 H+ + NADH  (cytoplasm)
   Genes: HMPREF0991_RS14165 or HMPREF0991_RS11010
   Rhea 19108; KEGG R02549; MetaNetX MNXR95191

2. 4-Aminobutyraldehyde:nad[c]+ oxidoreductase, EC 1.2.1.3
   4-Aminobutanal + H2O + NADP+ <-> 4-Aminobutanoate + 2 H+ + NADPH  (cytoplasm)
   Genes: HMPREF0991_RS14165 or HMPREF0991_RS11010
   MetaNetX MNXR14923

3. Aspartate 1-Decarboxylase, EC 4.1.1.11, 4.1.1.15
   L-aspartate + H+ -> beta-alanine + CO2  (cytoplasm)
   Genes: HMPREF0991_RS09820
   Rhea 19500; KEGG R00489; MetaNetX MNXR96077

4. Beta-Aminopropion Aldehyde:NAD+ Oxidoreductase
   beta-Aminopropion aldehyde + H2O + NAD+ -> beta-alanine + 2 H+ + NADH  (cytoplasm)
   Genes: HMPREF0991_RS14165 or HMPREF0991_RS11010
   MetaNetX MNXR95891

Genes: HMPREF0991_RS14165, HMPREF0991_RS11010, HMPREF0991_RS09820